ABCA2: predicted functional interactions
Reactome functional interaction network. Organism: Homo sapiens.

ABCA2 has a predicted functional interaction (classifier score) with ABCA6 (0.92), ABCB9 (0.92), ABCD4 (0.92).